Glyoxylate cycle in Ruegeria halocynthiae

Class: Carbohydrate metabolism. Proteins placed by automatic annotation (unreviewed entries).

Sub-pathway: (S)-malate from isocitrate
Step 2 of 2: malate synthase (EC 2.3.3.9). Genes: glcB (SAMN05444358_101147, A0A1H2RFN9)
  glyoxylate + acetyl-CoA + H2O = (S)-malate + CoA + H(+) [RHEA:18181]
